A KEGG organism pathway
Organism: Phycicoccus sp. HDW14 (Prokaryotes > Bacteria > Actinomycetota > Phycicoccus)
Genes are placed on KEGG's reference pathway by orthology. The organism may not use every step.

[Reaction sequence 1]
1) Phosphoenolpyruvate + CO2 => Oxaloacetate. Orthophosphate + Oxaloacetate <=> H2O + Phosphoenolpyruvate + CO2 (R00345, EC 4.1.1.31). Catalysed by phosphoenolpyruvate carboxylase: G7075_07145.
2) Oxaloacetate => (S)-Malate. (S)-Malate + NAD+ <=> Oxaloacetate + NADH + H+ (R00342, EC 1.1.1.37). Catalysed by malate dehydrogenase: G7075_11200.

[Reaction sequence 2 (genes listed for only part of it)]
1) CO2 + D-Ribulose 1,5-bisphosphate => 3-Phospho-D-glycerate. Reaction R00024. No gene is listed for this step.
2) 3-Phospho-D-glycerate => 3-Phospho-D-glyceroyl phosphate. Reaction R01512. No gene is listed for this step.
3) 3-Phospho-D-glyceroyl phosphate => D-Glyceraldehyde 3-phosphate. D-Glyceraldehyde 3-phosphate + Orthophosphate + NAD+ <=> 3-Phospho-D-glyceroyl phosphate + NADH + H+ (R01061, EC 1.2.1.12). Catalysed by glyceraldehyde 3-phosphate dehydrogenase (phosphorylating): gap (G7075_07050).
4) D-Glyceraldehyde 3-phosphate <=> Glycerone phosphate (R01015, EC 5.3.1.1). Catalysed by triosephosphate isomerase (TIM): G7075_07040.
5) D-Glyceraldehyde 3-phosphate + Glycerone phosphate => D-Fructose 1,6-bisphosphate. D-Fructose 1,6-bisphosphate <=> Glycerone phosphate + D-Glyceraldehyde 3-phosphate (R01068, EC 4.1.2.13). Catalysed by fructose-bisphosphate aldolase, class II: G7075_15625, fbaA (G7075_18605); fructose-bisphosphate aldolase, class I: G7075_05880.
6) D-Fructose 1,6-bisphosphate => D-Fructose 6-phosphate. Reaction R00762. No gene is listed for this step.
7) D-Fructose 6-phosphate + D-Glyceraldehyde 3-phosphate <=> D-Erythrose 4-phosphate + D-Xylulose 5-phosphate (R01067, EC 2.2.1.1). Catalysed by transketolase: G7075_06995.
8) D-Erythrose 4-phosphate + Glycerone phosphate => Sedoheptulose 1,7-bisphosphate. Sedoheptulose 1,7-bisphosphate <=> Glycerone phosphate + D-Erythrose 4-phosphate (R01829, EC 4.1.2.13). Catalysed by fructose-bisphosphate aldolase, class II: G7075_15625, fbaA; fructose-bisphosphate aldolase, class I: G7075_05880.
9) From the product of step 7: D-Erythrose 4-phosphate + D-Fructose 6-phosphate => Sedoheptulose 7-phosphate + D-Glyceraldehyde 3-phosphate. Sedoheptulose 7-phosphate + D-Glyceraldehyde 3-phosphate <=> D-Erythrose 4-phosphate + D-Fructose 6-phosphate (R08575, EC 2.2.1.2). Catalysed by transaldolase: tal (G7075_07000).
10) From the product of step 8: Sedoheptulose 1,7-bisphosphate => Sedoheptulose 7-phosphate. Reaction R01845. No gene is listed for this step.
11) Sedoheptulose 7-phosphate + D-Glyceraldehyde 3-phosphate <=> D-Ribose 5-phosphate + D-Xylulose 5-phosphate (R01641, EC 2.2.1.1). Catalysed by transketolase: G7075_06995.
12) D-Ribose 5-phosphate <=> D-Ribulose 5-phosphate (R01056, EC 5.3.1.6). Catalysed by ribose 5-phosphate isomerase B: G7075_09375.
13) From the product of step 11: D-Xylulose 5-phosphate => D-Ribulose 5-phosphate. Reaction R01529. No gene is listed for this step.
14) D-Ribulose 5-phosphate => D-Ribulose 1,5-bisphosphate. Reaction R01523. No gene is listed for this step.

[Further reactions]
* Pyruvate => Phosphoenolpyruvate. ATP + Pyruvate + Orthophosphate <=> AMP + Phosphoenolpyruvate + Diphosphate (R00206, EC 2.7.9.1). Catalysed by pyruvate, orthophosphate dikinase: G7075_09960.

This pathway is Carbon fixation in photosynthetic organisms - Phycicoccus sp. HDW14.
KEGG pathway phw00710
Class: Metabolism > Energy metabolism

[Modules complete in this genome]
* CAM (Crassulacean acid metabolism), dark (M00168)
